MapMan bin: Cell wall organisation > hemicellulose > xyloglucan > biosynthesis > 1,2-beta-galactosyltransferase (MUR3)
Species: Petunia axillaris
Database: MapMan bin assignment (PLAZA 5.0)
Identifier: 21.2.1.1.3
Parent bin: Cell wall organisation > hemicellulose > xyloglucan > biosynthesis

Genes assigned to this bin (1):
- Peaxi162Scf00043g00252
